# Mismatch repair - Alteromonas stellipolaris R10SW13
KEGG pathway aaw03430
Organism: Alteromonas stellipolaris R10SW13 (Prokaryotes > Bacteria > other Gammaproteobacteria > Alteromonas)
Derived from the reference map by orthology, which does not show that the pathway is active here.
Class: Genetic Information Processing > Replication and repair

Genes
* AVL56_04565: DNA mismatch repair protein MutS [K03555]
* AVL56_18235: DNA mismatch repair protein [K03572]
* AVL56_02865: DNA mismatch repair protein MutH [K03573]
* uvrD (AVL56_01060): DNA helicase II [K03657; EC 5.6.2.4]
* AVL56_07135: exodeoxyribonuclease I [K01141; EC 3.1.11.1]
* xseA (AVL56_13640): exodeoxyribonuclease VII large subunit [K03601; EC 3.1.11.6]
* AVL56_13210: exodeoxyribonuclease VII small subunit [K03602; EC 3.1.11.6]
* AVL56_03705: single-stranded-DNA-specific exonuclease RecJ [K07462; EC 3.1.-.-]
* AVL56_01205: single-stranded DNA-binding protein [K03111]
* dnaE (AVL56_04910): DNA polymerase III subunit alpha [K02337; EC 2.7.7.7]
* AVL56_00010: DNA polymerase III subunit beta [K02338; EC 2.7.7.7]
* AVL56_13050: hypothetical protein [K02343; EC 2.7.7.7]
* AVL56_06440: DNA polymerase III subunit delta [K02340; EC 2.7.7.7]
* AVL56_06850: DNA polymerase III subunit delta [K02341; EC 2.7.7.7]
* AVL56_07060: DNA polymerase III subunit epsilon [K02342; EC 2.7.7.7]
* AVL56_17035: DNA polymerase III subunit epsilon [K02342; EC 2.7.7.7]
* AVL56_16045: DNA polymerase III subunit chi [K02339; EC 2.7.7.7]
* ligA (AVL56_10870): DNA ligase (NAD(+)) LigA [K01972; EC 6.5.1.2]
* AVL56_01990: DNA adenine methylase [K06223; EC 2.1.1.72]
